# Protein biosynthesis > translation initiation > mRNA loading > eIF-iso4F unwinding complex

Organism: Arabidopsis thaliana
Source: MapMan bin assignment (MapMan store resource 532)

Protein biosynthesis > translation initiation > mRNA loading > eIF-iso4F unwinding complex > component eIF-iso4E (1):
LSP1

Protein biosynthesis > translation initiation > mRNA loading > eIF-iso4F unwinding complex > component eIF-iso4G (2):
- eIFiso4G1 (MIF4G domain-containing protein / MA3 domain-containing protein)
- eIFiso4G2 (MIF4G domain-containing protein / MA3 domain-containing protein)

Identifier: 17.3.2.4
Parent bin: Protein biosynthesis > translation initiation > mRNA loading
Child terms with annotated genes: Protein biosynthesis > translation initiation > mRNA loading > eIF-iso4F unwinding complex > component eIF-iso4E (1); Protein biosynthesis > translation initiation > mRNA loading > eIF-iso4F unwinding complex > component eIF-iso4G (2)
